A KEGG organism pathway
Organism: Francisella philomiragia GA01-2794 (Prokaryotes > Bacteria > other Gammaproteobacteria > Francisella)
Projected from a reference pathway through KEGG orthologs, so not all of it need apply to this organism.

## Interactions and regulation (reference wiring, genes placed by orthology)
Key: -> activation, -| inhibition, => induced expression, =| repressed expression, --- binding, -+- dissociation, ..> indirect effect, -/- lost interaction, ... state change.
LA55_1407 [iscS] -> LA55_93 [TST]
LA55_1407 [iscS] -> LA55_889 [tusA]
tusE -> trmU/LA55_888 [mnmA] (binding/association)

## Genes
LA55_1407: beta-eliminating lyase family protein [K04487; EC 2.8.1.7]
LA55_93: rhodanese-like domain protein [K01011; EC 2.8.1.1, 2.8.1.2]
LA55_889: sulfurtransferase TusA family protein [K04085; EC 2.8.1.-]
tusE (LA55_552): sulfur relay, TusE/DsrC/DsvC family protein [K11179; EC 2.8.1.-]
trmU (LA55_80): tRNA (5-methylaminomethyl-2-thiouridylate)-methyltransferase [K00566; EC 2.8.1.13]
LA55_888: tRNA methyl transferase family protein [K00566; EC 2.8.1.13]

This pathway is Sulfur relay system - Francisella philomiragia GA01-2794.
KEGG pathway fpz04122
Class: Genetic Information Processing > Folding, sorting and degradation
